Pathway: Secondary bile acid biosynthesis - Vibrio rotiferianus
KEGG pathway vro00121
Organism: Vibrio rotiferianus (Prokaryotes > Bacteria > other Gammaproteobacteria > Vibrio)
The steps and any description are KEGG's general ones. This genome's genes are matched to them by orthology.
Class: Metabolism > Lipid metabolism

The secondary bile acids are derived from the primary bile acids by the enzymatic action of intestinal bacteria through the process of deconjugation and dehydroxylation. The secondary bile acids in humans include deoxycholic acid and lithocholic acid, formed from the 7alpha-dehydroxylation of cholic acid and chenodeoxycholic acid, respectively.

Genes
BSZ04_16345: choloylglycine hydrolase [K01442; EC 3.5.1.24]
